Tetrahydrofolate interconversion in Helicobacter winghamensis

Class: One-carbon metabolism. Proteins placed by automatic annotation (unreviewed entries).

Member: glycine hydroxymethyltransferase (EC 2.1.2.1). Genes: glyA (BCM31_03185, A0A2N3PI54)
  (6R)-5,10-methylene-5,6,7,8-tetrahydrofolate + glycine + H2O = (6S)-5,6,7,8-tetrahydrofolate + L-serine [RHEA:15481]
Member: methylenetetrahydrofolate reductase (NADH) (EC 1.5.1.54); methylenetetrahydrofolate reductase [NAD(P)H] (EC 1.5.1.20). Genes: BCM31_01530 (A0A2N3PKF3)
  (6S)-5-methyl-5,6,7,8-tetrahydrofolate + NAD(+) = (6R)-5,10-methylene-5,6,7,8-tetrahydrofolate + NADH + H(+) [RHEA:19821]
Member: methenyltetrahydrofolate cyclohydrolase (EC 3.5.4.9); methylenetetrahydrofolate dehydrogenase (NADP(+)) (EC 1.5.1.5). Genes: folD (BCM31_05910, A0A2N3PLA3)
  (6R)-5,10-methenyltetrahydrofolate + H2O = (6R)-10-formyltetrahydrofolate + H(+) [RHEA:23700]
  (6R)-5,10-methylene-5,6,7,8-tetrahydrofolate + NADP(+) = (6R)-5,10-methenyltetrahydrofolate + NADPH [RHEA:22812]
